EMBL GEMs Pantoea ananatis LMG 20103: Fatty Acid Degradation
Organism: Pantoea ananatis LMG 20103
3 reactions and 3 genes.
The model file names no subsystems; reactions are grouped by the subsystem or pathway that their identifiers have in BiGG, VMH, KEGG or MetaCyc, so a group may be only a fragment of its pathway.

reaction | equation | compartment | EC | gene rule | PMID
Acyl-CoA dehydrogenase (butanoyl-CoA) | Crotonoyl-CoA + H+ + NADH => Butanoyl-CoA + NAD+ | cytosol | 1.3.99.2 | WP_015700089.1 | -
Acyl-CoA dehydrogenase (hexanoyl-CoA) | H+ + Trans-Hex-2-enoyl-CoA + NADH => Hexanoyl-CoA (n-C6:0CoA) + NAD+ | cytosol | 1.3.1.44 | WP_013024768.1 or WP_015700089.1 | -
Fatty acid  CoA ligase  tetradecanoate | ATP + CoA + Tetradecanoate (n-C14:0) => AMP + Diphosphate + Tetradecanoyl-CoA (n-C14:0CoA) | cytosol | - | WP_013026148.1 | -